Organism: Amycolatopsis antarctica. Proteins placed by automatic annotation (unreviewed entries).

Member: phosphatidylglycerol--prolipoprotein diacylglyceryl transferase (EC 2.5.1.145). Genes: lgt (CFN78_25240, A0A263CWQ3)
  L-cysteinyl-[prolipoprotein] + a 1,2-diacyl-sn-glycero-3-phospho-(1'-sn-glycerol) = an S-1,2-diacyl-sn-glyceryl-L-cysteinyl-[prolipoprotein] + sn-glycerol 1-phosphate + H(+) [RHEA:56712]

Pathway: lipoprotein biosynthesis (diacylglyceryl transfer) (protein modification) in Amycolatopsis antarctica.
